Organism: Sphingomonas hengshuiensis. Proteins placed by automatic annotation (unreviewed entries).

Sub-pathway: 2-dehydro-3-deoxy-D-gluconate from pectin
Step 4 of 5: 5-dehydro-4-deoxy-D-glucuronate isomerase (EC 5.3.1.17). Genes: TS85_17600 (A0A7U4JAG1)
  5-dehydro-4-deoxy-D-glucuronate = 3-deoxy-D-glycero-2,5-hexodiulosonate [RHEA:23896]

Pathway: pectin degradation (glycan metabolism) in Sphingomonas hengshuiensis.
